Organism: Triticum turgidum
Source: MapMan bin assignment (PLAZA 5.0)

Genes assigned to this bin (2):
- TRITD7Av1G109440
- TRITD7Bv1G081560

MapMan bin: Coenzyme metabolism > biotin biosynthesis > biotin synthase
Identifier: 7.6.3
Parent bin: Coenzyme metabolism > biotin biosynthesis
